D-ribose degradation in Phytophthora nicotianae P1569

Class: Carbohydrate metabolism. Proteins placed by automatic annotation (unreviewed entries).

Sub-pathway: D-ribose 5-phosphate from beta-D-ribopyranose
Step 2 of 2: ribokinase (EC 2.7.1.15). Genes: F443_15911 (V9EIC3), F443_15910 (V9EJS1)
  D-ribose + ATP = D-ribose 5-phosphate + ADP + H(+) [RHEA:13697]
